# Benzoate degradation - Jejuibacter calystegiae
KEGG pathway izh00362
Organism: Jejuibacter calystegiae (Prokaryotes > Bacteria > Enterobacteria > Jejuibacter)
The steps and any description are KEGG's general ones. This genome's genes are matched to them by orthology.
Class: Metabolism > Xenobiotics biodegradation and metabolism

Catechol ortho-cleavage, catechol => 3-oxoadipate (module M00568, complete in this genome)
Step 1: Catechol => cis,cis-Muconate. Catechol + Oxygen <=> cis,cis-Muconate (R00817, EC 1.13.11.1). Catalysed by catechol 1,2-dioxygenase: catA (FEM41_18130).
Step 2: cis,cis-Muconate <=> (S)-5-Oxo-2,5-dihydrofuran-2-acetate (R06989, EC 5.5.1.1). Catalysed by muconate cycloisomerase: FEM41_18140.
Step 3: (S)-5-Oxo-2,5-dihydrofuran-2-acetate <=> 2-Oxo-2,3-dihydrofuran-5-acetate (R06990, EC 5.3.3.4). Catalysed by muconolactone D-isomerase: catC (FEM41_18135).
Step 4: 2-Oxo-2,3-dihydrofuran-5-acetate => 3-Oxoadipate. 2-Oxo-2,3-dihydrofuran-5-acetate + H2O <=> 3-Oxoadipate (R02991, EC 3.1.1.24). Catalysed by 3-oxoadipate enol-lactonase: pcaD (FEM41_16785).

Further reactions
Cyclohexane-1-carboxylate => trans-4-Hydroxycyclohexanecarboxylate. Cyclohexane-1-carboxylate + 2 Reduced ferredoxin + Oxygen + 2 H+ <=> trans-4-Hydroxycyclohexanecarboxylate + 2 Oxidized ferredoxin + H2O (R13327, EC 1.14.15.40). Catalysed by 3-phenylpropionate/trans-cinnamate dioxygenase ferredoxin reductase component: FEM41_00965; ferredoxin, 2Fe-2S: fdx (FEM41_23480).
2-Hydroxymuconate <=> gamma-Oxalocrotonate (R03966, EC 5.3.2.6). Catalysed by 4-oxalocrotonate tautomerase: pptA (FEM41_16850).
3-Oxoadipate => 3-Oxoadipyl-CoA. Succinyl-CoA + 3-Oxoadipate <=> Succinate + 3-Oxoadipyl-CoA (R02990, EC 2.8.3.6). Catalysed by 3-oxoadipate CoA-transferase, alpha subunit: FEM41_16765; 3-oxoadipate CoA-transferase, beta subunit: FEM41_16770.
3-Oxoadipyl-CoA => Succinyl-CoA + Acetyl-CoA. Succinyl-CoA + Acetyl-CoA <=> CoA + 3-Oxoadipyl-CoA (R00829, EC 2.3.1.16, 2.3.1.174). Catalysed by acetyl-CoA acyltransferase: fadA (FEM41_06860), fadI (FEM41_22620); 3-oxoadipyl-CoA thiolase: pcaF (FEM41_16775).
3,4-Dihydroxybenzoate => 3-Carboxy-cis,cis-muconate. 3,4-Dihydroxybenzoate + Oxygen <=> 3-Carboxy-cis,cis-muconate (R01631, EC 1.13.11.3). Catalysed by protocatechuate 3,4-dioxygenase, alpha subunit: pcaG (FEM41_18315); protocatechuate 3,4-dioxygenase, beta subunit: pcaH (FEM41_18310).
3-Carboxy-cis,cis-muconate => 2-Carboxy-2,5-dihydro-5-oxofuran-2-acetate. 2-Carboxy-2,5-dihydro-5-oxofuran-2-acetate <=> 3-Carboxy-cis,cis-muconate (R03307, EC 5.5.1.2). Catalysed by 3-carboxy-cis,cis-muconate cycloisomerase: FEM41_16780.
2-Carboxy-2,5-dihydro-5-oxofuran-2-acetate <=> 2-Oxo-2,3-dihydrofuran-5-acetate. 2-Carboxy-2,5-dihydro-5-oxofuran-2-acetate <=> 2-Oxo-2,3-dihydrofuran-5-acetate + CO2 (R03470, EC 4.1.1.44). Catalysed by 4-carboxymuconolactone decarboxylase: pcaC (FEM41_16790), FEM41_21025.
Parapyruvate => Pyruvate. Parapyruvate <=> 2 Pyruvate (R00008, EC 4.1.3.17). Catalysed by 4-hydroxy-4-methyl-2-oxoglutarate aldolase: ligK (FEM41_02405).
4-Hydroxybenzoate <=> 3,4-Dihydroxybenzoate. 4-Hydroxybenzoate + Oxygen + NADPH + H+ <=> 3,4-Dihydroxybenzoate + NADP+ + H2O (R01298, EC 1.14.13.2). Catalysed by p-hydroxybenzoate 3-monooxygenase: pobA (FEM41_00640).
3-Hydroxypimeloyl-CoA => 3-Oxopimeloyl-CoA. 3-Hydroxypimeloyl-CoA + NAD+ <=> 3-Oxopimeloyl-CoA + NADH + H+ (R05305, EC 1.1.1.35). Catalysed by 3-hydroxyacyl-CoA dehydrogenase / enoyl-CoA hydratase / 3-hydroxybutyryl-CoA epimerase: fadJ (FEM41_22615); 3-hydroxyacyl-CoA dehydrogenase / enoyl-CoA hydratase / 3-hydroxybutyryl-CoA epimerase / enoyl-CoA isomerase: fadB (FEM41_06865).
3-Oxopimeloyl-CoA => Glutaryl-CoA. 3-Oxopimeloyl-CoA + CoA <=> Glutaryl-CoA + Acetyl-CoA (R05586, EC 2.3.1.16). Catalysed by acetyl-CoA acyltransferase: fadA, fadI.
Crotonoyl-CoA => (S)-3-Hydroxybutanoyl-CoA. (S)-3-Hydroxybutanoyl-CoA <=> Crotonoyl-CoA + H2O (R03026, EC 4.2.1.17). Catalysed by enoyl-CoA hydratase: FEM41_18565; 3-hydroxyacyl-CoA dehydrogenase / enoyl-CoA hydratase / 3-hydroxybutyryl-CoA epimerase: fadJ; 3-hydroxyacyl-CoA dehydrogenase / enoyl-CoA hydratase / 3-hydroxybutyryl-CoA epimerase / enoyl-CoA isomerase: fadB.
(S)-3-Hydroxybutanoyl-CoA => Acetoacetyl-CoA. (S)-3-Hydroxybutanoyl-CoA + NADP+ <=> Acetoacetyl-CoA + NADPH + H+ (R01976, EC 1.1.1.157). Catalysed by 3-hydroxybutyryl-CoA dehydrogenase: FEM41_18555.
Acetoacetyl-CoA => Acetyl-CoA. 2 Acetyl-CoA <=> CoA + Acetoacetyl-CoA (R00238, EC 2.3.1.16, 2.3.1.9). Catalysed by acetyl-CoA C-acetyltransferase: FEM41_00595, FEM41_05190, FEM41_05295; acetyl-CoA acyltransferase: fadA, fadI.
(1E)-4-Oxobut-1-ene-1,2,4-tricarboxylate => 4-Carboxy-4-hydroxy-2-oxoadipate. 4-Carboxy-4-hydroxy-2-oxoadipate <=> (1E)-4-Oxobut-1-ene-1,2,4-tricarboxylate + H2O (R04478, EC 4.2.1.83). Catalysed by 4-oxalomesaconate hydratase: galB (FEM41_02400).
4-Carboxy-4-hydroxy-2-oxoadipate <=> Oxaloacetate + Pyruvate (R00350, EC 4.1.3.17). Catalysed by 4-hydroxy-4-methyl-2-oxoglutarate aldolase: ligK.
(1E)-4-Oxobut-1-ene-1,2,4-tricarboxylate <=> (1E,3E)-4-Hydroxybuta-1,3-diene-1,2,4-tricarboxylate (R07839, EC 5.3.2.8). Catalysed by 4-oxalomesaconate tautomerase: FEM41_02410.
Benzoate => (1R,6S)-1,6-Dihydroxycyclohexa-2,4-diene-1-carboxylate. Benzoate + NADH + H+ + Oxygen <=> (1R,6S)-1,6-Dihydroxycyclohexa-2,4-diene-1-carboxylate + NAD+ (R05621, EC 1.14.12.10). Catalysed by benzoate/toluate 1,2-dioxygenase subunit alpha: FEM41_18125; benzoate/toluate 1,2-dioxygenase subunit beta: benB (FEM41_18120); benzoate/toluate 1,2-dioxygenase reductase component: FEM41_18115.
(1R,6S)-1,6-Dihydroxycyclohexa-2,4-diene-1-carboxylate => Catechol. (1R,6S)-1,6-Dihydroxycyclohexa-2,4-diene-1-carboxylate + NAD+ <=> Catechol + NADH + CO2 + H+ (R00813, EC 1.3.1.25). Catalysed by dihydroxycyclohexadiene carboxylate dehydrogenase: FEM41_18110.
Benzoate => (1R,6S)-1,6-Dihydroxycyclohexa-2,4-diene-1-carboxylate. Benzoate + NADPH + H+ + Oxygen <=> (1R,6S)-1,6-Dihydroxycyclohexa-2,4-diene-1-carboxylate + NADP+ (R05622, EC 1.14.12.10). Catalysed by benzoate/toluate 1,2-dioxygenase subunit alpha: FEM41_18125; benzoate/toluate 1,2-dioxygenase subunit beta: benB; benzoate/toluate 1,2-dioxygenase reductase component: FEM41_18115.

Modules complete in this genome
Benzoate degradation, benzoate => catechol / methylbenzoate => methylcatechol (M00551)
Catechol ortho-cleavage, catechol => 3-oxoadipate (M00568)
